Organism: Victivallis vadensis. Proteins placed by automatic annotation (unreviewed entries).

Sub-pathway: L-serine from 3-phospho-D-glycerate
Step 1 of 3: phosphoglycerate dehydrogenase (EC 1.1.1.95); 2-oxoglutarate reductase (EC 1.1.1.399). Genes: C8D82_105102 (A0A2U1B7X6)
  (2R)-3-phosphoglycerate + NAD(+) = 3-phosphooxypyruvate + NADH + H(+) [RHEA:12641]
  (R)-2-hydroxyglutarate + NAD(+) = 2-oxoglutarate + NADH + H(+) [RHEA:49612]
Step 2 of 3: phosphoserine transaminase (EC 2.6.1.52). Genes: serC (C8D82_10122, A0A2U1BB05)
  O-phospho-L-serine + 2-oxoglutarate = 3-phosphooxypyruvate + L-glutamate [RHEA:14329]
  4-(phosphooxy)-L-threonine + 2-oxoglutarate = (R)-3-hydroxy-2-oxo-4-phosphooxybutanoate + L-glutamate [RHEA:16573]

Pathway: L-serine biosynthesis (amino-acid biosynthesis) in Victivallis vadensis.
